Phospholipid metabolism in Novosphingobium barchaimii LL02

Class: Lipid metabolism. Proteins placed by automatic annotation (unreviewed entries).

Member: acyl phosphate:glycerol-3-phosphate acyltransferase (EC 2.3.1.275). Genes: plsY (V474_11110, A0A0J7Y7C9)
  an acyl phosphate + sn-glycerol 3-phosphate = a 1-acyl-sn-glycero-3-phosphate + phosphate [RHEA:34075]
Member: phosphate acyltransferase (EC 2.3.1.274). Genes: plsX (V474_08420, A0A0J7Y7B5)
  a fatty acyl-[ACP] + phosphate = an acyl phosphate + holo-[ACP] [RHEA:42292]
